Organism: Streptomyces cupreus. Proteins placed by automatic annotation (unreviewed entries).

Other members. Genes: hpnD (H4N64_02550, A0A7X1IXP3)

Pathway: phytoene biosynthesis (carotenoid biosynthesis) in Streptomyces cupreus.
